A KEGG organism pathway
Organism: Devosia rhizosphaerae (Prokaryotes > Bacteria > Alphaproteobacteria > Devosia)
Projected from a reference pathway through KEGG orthologs, so not all of it need apply to this organism.
Only part of this genome's gene assignments is listed here.

[Reactions]
- UDP-N-acetyl-alpha-D-glucosamine => UDP-3-O-(3-hydroxytetradecanoyl)-N-acetylglucosamine. (3R)-3-Hydroxytetradecanoyl-[acyl-carrier protein] + UDP-N-acetyl-alpha-D-glucosamine <=> Acyl-carrier protein + UDP-3-O-(3-hydroxytetradecanoyl)-N-acetylglucosamine (R04567, EC 2.3.1.129). Catalysed by UDP-N-acetylglucosamine acyltransferase: lpxA (QOV41_10835).
- UDP-3-O-(3-hydroxytetradecanoyl)-N-acetylglucosamine => UDP-3-O-(3-hydroxytetradecanoyl)-D-glucosamine. UDP-3-O-(3-hydroxytetradecanoyl)-N-acetylglucosamine + H2O <=> UDP-3-O-(3-hydroxytetradecanoyl)-D-glucosamine + Acetate (R04587, EC 3.5.1.108). Catalysed by UDP-3-O-[3-hydroxymyristoyl] N-acetylglucosamine deacetylase: lpxC (QOV41_07120).
- UDP-3-O-(3-hydroxytetradecanoyl)-D-glucosamine => UDP-2,3-bis(3-hydroxytetradecanoyl)glucosamine. UDP-3-O-(3-hydroxytetradecanoyl)-D-glucosamine + (3R)-3-Hydroxytetradecanoyl-[acyl-carrier protein] <=> UDP-2,3-bis(3-hydroxytetradecanoyl)glucosamine + Acyl-carrier protein (R04550, EC 2.3.1.191). Catalysed by UDP-3-O-[3-hydroxymyristoyl] glucosamine N-acyltransferase: lpxD (QOV41_10825).
- UDP-2,3-bis(3-hydroxytetradecanoyl)glucosamine + Lipid X => Lipid A disaccharide. UDP-2,3-bis(3-hydroxytetradecanoyl)glucosamine + Lipid X <=> UDP + Lipid A disaccharide (R04606, EC 2.4.1.182). Catalysed by lipid-A-disaccharide synthase: QOV41_10840.

Name of this pathway: Lipopolysaccharide biosynthesis - Devosia rhizosphaerae
KEGG pathway dri00540
Class: Metabolism > Glycan biosynthesis and metabolism
